Organism: Populus trichocarpa
Source: MapMan bin assignment (PLAZA 5.0)

Genes assigned to this bin (1):
- LOC7482168 (uncharacterized LOC7482168)

MapMan bin: Protein homeostasis > proteolysis > metallopeptidase activities > M48 families > zinc metalloprotease (OMA1)
Identifier: 19.4.5.5.3
Parent bin: Protein homeostasis > proteolysis > metallopeptidase activities > M48 families
